Heme O biosynthesis in Microbacterium lacticum

Class: Porphyrin-containing compound metabolism. Proteins placed by automatic annotation (unreviewed entries).

Sub-pathway: heme O from protoheme
Step 1 of 1: heme o synthase (EC 2.5.1.141). Genes: ctaB (FHX68_0249, A0A4Y3UG53)
  heme b + (2E,6E)-farnesyl diphosphate + H2O = Fe(II)-heme o + diphosphate [RHEA:28070]
